Organism: Neurospora crassa OR74A. Proteins placed by automatic annotation (unreviewed entries).

Sub-pathway: (S)-tetrahydrodipicolinate from L-aspartate
Step 2 of 4: aspartate-semialdehyde dehydrogenase (EC 1.2.1.11). Genes: hom-1 (NCU00554, Q7SF95)
  L-aspartate 4-semialdehyde + phosphate + NADP(+) = 4-phospho-L-aspartate + NADPH + H(+) [RHEA:24284]

Pathway: L-lysine biosynthesis via DAP pathway (amino-acid biosynthesis) in Neurospora crassa OR74A.
